Biotin biosynthesis in Pollutimonas harenae

Class: Cofactor biosynthesis. Proteins placed by automatic annotation (unreviewed entries).

Sub-pathway: biotin from 7,8-diaminononanoate
Step 2 of 2: biotin synthase (EC 2.8.1.6). Genes: bioB (H0A62_14660, A0A853H8Q3)
  (4R,5S)-dethiobiotin + (sulfur carrier)-SH + 2 reduced [2Fe-2S]-[ferredoxin] + 2 S-adenosyl-L-methionine = (sulfur carrier)-H + biotin + 2 5'-deoxyadenosine + 2 L-methionine + 2 oxidized [2Fe-2S]-[ferredoxin] [RHEA:22060]

Not placed at a step:
Member: malonyl-[acyl-carrier protein] O-methyltransferase (EC 2.1.1.197). Genes: bioC (H0A62_04830, A0A853H2Y6)
  malonyl-[ACP] + S-adenosyl-L-methionine = malonyl-[ACP] methyl ester + S-adenosyl-L-homocysteine [RHEA:17105]
